Proteasomal Pup-dependent pathway in Mycolicibacterium thermoresistibile ATCC 19527

Class: Protein degradation. Proteins placed by automatic annotation (unreviewed entries).

Other members. Genes: KEK_00045 (G7CAL7), pup (KEK_00050, G7CAL8), prcB (KEK_00055, G7CAL9), prcA (KEK_00060, G7CAM0), pafA (KEK_00065, G7CAM1)
